Organism: Homo sapiens

Components:
1. RBMS2 (RNA-binding motif, single-stranded-interacting protein 2, UniProt Q15434)
2. RBMS3 (RNA-binding motif, single-stranded-interacting protein 3, UniProt Q6XE24)
3. RPUSD4 (Pseudouridylate synthase RPUSD4, mitochondrial, UniProt Q96CM3)
4. MALSU1 (Mitochondrial assembly of ribosomal large subunit protein 1, UniProt Q96EH3)
5. MRM3 (rRNA methyltransferase 3, mitochondrial, UniProt Q9HC36)

hu.MAP: huMAP3_04653.1
Evidence: machine learning method evidence used in automatic assertion (ECO:0008004)

Complex: Predicted complex MALSU1-MRM3-RBMS2-RBMS3 and others
Complex Portal accession: CPX-20401